GMP biosynthesis via salvage pathway in Weissella cibaria

Class: Purine metabolism. Proteins placed by automatic annotation (unreviewed entries).

Sub-pathway: GMP from guanine
Step 1 of 1: hypoxanthine phosphoribosyltransferase (EC 2.4.2.8). Genes: hpt_2 (QX99_01184, A0A0D1LRY9)
  IMP + diphosphate = hypoxanthine + 5-phospho-alpha-D-ribose 1-diphosphate [RHEA:17973]
  GMP + diphosphate = guanine + 5-phospho-alpha-D-ribose 1-diphosphate [RHEA:25424]
